Trehalose biosynthesis in Erwinia tasmaniensis Et1/99

Class: Glycan biosynthesis. Proteins placed by automatic annotation (unreviewed entries).

Member: trehalose-phosphatase (EC 3.1.3.12). Genes: otsB (ETA_14560, B2VJD1)
  alpha,alpha-trehalose 6-phosphate + H2O = alpha,alpha-trehalose + phosphate [RHEA:23420]
